One subsystem of ecModel_batch_improved (Yeast-Species-GEMs, ec_Schizosaccharomyces_pombe_GEM), a genome-scale metabolic model of Schizosaccharomyces pombe: 61 reactions and 29 genes.

reaction | equation | compartment | EC | gene rule | PMID
4-hydroxy-L-threonine synthase (No1) | 4-(phosphonooxy)-L-threonine + H2O + 7.9365e-05 prot_Q42598 → 4-hydroxy-L-threonine + phosphate | cytoplasm | - | THRC_SCHPO | -
aspartate kinase (No1) | ATP + L-aspartate + 1.2237e-06 prot_O60163 → 4-phospho-L-aspartate + ADP | cytoplasm | - | AK_SCHPO | -
aspartate-semialdehyde dehydrogenase (No1) | 4-phospho-L-aspartate + H+ + NADPH + 0.0023148 prot_P78780 → L-aspartate 4-semialdehyde + NADP(+) + phosphate | cytoplasm | - | DHAS_SCHPO | -
homoserine dehydrogenase (NADH) (No1) | H+ + L-aspartate 4-semialdehyde + NADH + 1.2302e-05 prot_O94671 → L-homoserine + NAD | cytoplasm | - | DHOM_SCHPO | -
homoserine kinase (No1) | ATP + L-homoserine + 6.8083e-06 prot_O43056 → ADP + H+ + O-phospho-L-homoserine | cytoplasm | - | KHSE_SCHPO | -
threonine synthase (No1) | H2O + O-phospho-L-homoserine + 0.00034722 prot_Q42598 → L-threonine + phosphate | cytoplasm | - | THRC_SCHPO | -
threonine aldolase (No1) | L-threonine + 6.4599e-06 prot_O13940 → acetaldehyde + L-glycine | cytoplasm | - | GLY1_SCHPO | -
glycine hydroxymethyltransferase (reversible) (arm) | 5,10-methylenetetrahydrofolate + H2O + L-glycine → pmet_r_0502_REV | cytoplasm | - | GLYD_SCHPO or GLYM_SCHPO | -
glycine hydroxymethyltransferase (reversible) (No1) | 1.7581e-05 prot_O13972 + pmet_r_0502_REV → L-serine + THF | cytoplasm | - | GLYD_SCHPO | -
glycine hydroxymethyltransferase (arm) | L-serine + THF → pmet_r_0502 | cytoplasm | - | GLYD_SCHPO or GLYM_SCHPO | -
glycine hydroxymethyltransferase (No1) | pmet_r_0502 + 1.8519e-05 prot_O13972 → 5,10-methylenetetrahydrofolate + H2O + L-glycine | cytoplasm | - | GLYD_SCHPO | -
glycine hydroxymethyltransferase (No2) | pmet_r_0502 + 1.8519e-05 prot_Q10104 → 5,10-methylenetetrahydrofolate + H2O + L-glycine | cytoplasm | - | GLYM_SCHPO | -
L-serine dehydrogenase (No1) | L-serine + NADP(+) + 2.5253e-05 prot_Q9P7B4 → H+ + L-alpha-formylglycine + NADPH | cytoplasm | - | YI13_SCHPO | -
tryptophan synthase (indoleglycerol phosphate) (No1) | 1-C-(indol-3-yl)glycerol 3-phosphate + L-serine + 0.012456 prot_O13831 → glyceraldehyde 3-phosphate + H2O + L-tryptophan | cytoplasm | - | TRP_SCHPO | -
glycine hydroxymethyltransferase (reversible) (No2) | 1.7581e-05 prot_Q10104 + pmet_r_0502_REV → L-serine + THF | cytoplasm | - | GLYM_SCHPO | -
homoserine dehydrogenase (NADP) (No1) | H+ + L-aspartate 4-semialdehyde + NADPH + 1.2302e-05 prot_O94671 → L-homoserine + NADP(+) | cytoplasm | - | DHOM_SCHPO | -
L-allo-threonine dehydrogenase (No1) | L-allothreonine + NADP(+) + 5.2609e-06 prot_Q9P7B4 → H+ + L-2-amino-3-oxobutanoate + NADPH | cytoplasm | - | YI13_SCHPO | -
L-allo-threonine dehydrogenase (reversible) (No1) | H+ + L-2-amino-3-oxobutanoate + NADPH + 5.2609e-06 prot_Q9P7B4 → L-allothreonine + NADP(+) | cytoplasm | - | YI13_SCHPO | -
L-allo-threonine aldolase (No1) | L-allothreonine + 6.4599e-06 prot_O13940 → acetaldehyde + L-glycine | cytoplasm | - | GLY1_SCHPO | -
L-threonine deaminase (No1) | L-threonine [mitochondrion] + 9.6787e-07 prot_O94634 [cytoplasm] → 2-oxobutanoate [mitochondrion] + ammonium [mitochondrion] | several | - | THDH_SCHPO | -
pyruvate dehydrogenase (No1) | CoA [mitochondrion] + NAD [mitochondrion] + pyruvate [mitochondrion] + 3.9739e-06 prot_O00087 [cytoplasm] + 3.9739e-06 prot_O59816 [cytoplasm] + 3.9739e-06 prot_O94709 [cytoplasm] + 3.9739e-06 prot_Q09171 [cytoplasm] + 3.9739e-06 prot_Q10489 [cytoplasm] → acetyl-CoA [mitochondrion] + CO2 [mitochondrion] + NADH [mitochondrion] | several | - | ODPB_SCHPO and ODPA_SCHPO and DLDH_SCHPO and ODPX_SCHPO and ODP2_SCHPO | -
tetrahydrofolate aminomethyltransferase (No1) | 5,10-methenyl-THF [mitochondrion] + H2O [mitochondrion] + 3.0899e-07 prot_O00087 [cytoplasm] + 3.0899e-07 prot_O14110 [cytoplasm] + 3.0899e-07 prot_Q09785 [cytoplasm] + 3.0899e-07 prot_Q9HDV9 [cytoplasm] → 5-formyltetrahydrofolic acid [mitochondrion] + H+ [mitochondrion] | several | - | GCSH_SCHPO and GCST_SCHPO and DLDH_SCHPO and GCSP_SCHPO | -
PS synthase (1-16:0, 2-16:1), ER membrane (No1) | CDP-diacylglycerol (1-16:0, 2-16:1) [endoplasmic reticulum membrane] + L-serine [endoplasmic reticulum membrane] + 0.00011871 prot_O94584 [cytoplasm] → H+ [endoplasmic reticulum membrane] + CMP [endoplasmic reticulum membrane] + phosphatidyl-L-serine (1-16:0, 2-16:1) [endoplasmic reticulum membrane] | several | - | PSS_SCHPO | -
PS synthase (1-16:1, 2-16:1), ER membrane (No1) | CDP-diacylglycerol (1-16:1, 2-16:1) [endoplasmic reticulum membrane] + L-serine [endoplasmic reticulum membrane] + 0.00011871 prot_O94584 [cytoplasm] → H+ [endoplasmic reticulum membrane] + CMP [endoplasmic reticulum membrane] + phosphatidyl-L-serine (1-16:1, 2-16:1) [endoplasmic reticulum membrane] | several | - | PSS_SCHPO | -
PS synthase (1-18:0, 2-16:1), ER membrane (No1) | CDP-diacylglycerol (1-18:0, 2-16:1) [endoplasmic reticulum membrane] + L-serine [endoplasmic reticulum membrane] + 0.00011871 prot_O94584 [cytoplasm] → H+ [endoplasmic reticulum membrane] + CMP [endoplasmic reticulum membrane] + phosphatidyl-L-serine (1-18:0, 2-16:1) [endoplasmic reticulum membrane] | several | - | PSS_SCHPO | -
PS synthase (1-18:1, 2-16:1), ER membrane (No1) | CDP-diacylglycerol (1-18:1, 2-16:1) [endoplasmic reticulum membrane] + L-serine [endoplasmic reticulum membrane] + 0.00011871 prot_O94584 [cytoplasm] → H+ [endoplasmic reticulum membrane] + CMP [endoplasmic reticulum membrane] + phosphatidyl-L-serine (1-18:1, 2-16:1) [endoplasmic reticulum membrane] | several | - | PSS_SCHPO | -
PS synthase (1-16:0, 2-18:1), ER membrane (No1) | CDP-diacylglycerol (1-16:0, 2-18:1) [endoplasmic reticulum membrane] + L-serine [endoplasmic reticulum membrane] + 0.00011871 prot_O94584 [cytoplasm] → H+ [endoplasmic reticulum membrane] + CMP [endoplasmic reticulum membrane] + phosphatidyl-L-serine (1-16:0, 2-18:1) [endoplasmic reticulum membrane] | several | - | PSS_SCHPO | -
PS synthase (1-16:1, 2-18:1), ER membrane (No1) | CDP-diacylglycerol (1-16:1, 2-18:1) [endoplasmic reticulum membrane] + L-serine [endoplasmic reticulum membrane] + 0.00011871 prot_O94584 [cytoplasm] → H+ [endoplasmic reticulum membrane] + CMP [endoplasmic reticulum membrane] + phosphatidyl-L-serine (1-16:1, 2-18:1) [endoplasmic reticulum membrane] | several | - | PSS_SCHPO | -
PS synthase (1-18:0, 2-18:1), ER membrane (No1) | CDP-diacylglycerol (1-18:0, 2-18:1) [endoplasmic reticulum membrane] + L-serine [endoplasmic reticulum membrane] + 0.00011871 prot_O94584 [cytoplasm] → H+ [endoplasmic reticulum membrane] + CMP [endoplasmic reticulum membrane] + phosphatidyl-L-serine (1-18:0, 2-18:1) [endoplasmic reticulum membrane] | several | - | PSS_SCHPO | -
PS synthase (1-18:1, 2-18:1), ER membrane (No1) | CDP-diacylglycerol (1-18:1, 2-18:1) [endoplasmic reticulum membrane] + L-serine [endoplasmic reticulum membrane] + 0.00011871 prot_O94584 [cytoplasm] → H+ [endoplasmic reticulum membrane] + CMP [endoplasmic reticulum membrane] + phosphatidyl-L-serine (1-18:1, 2-18:1) [endoplasmic reticulum membrane] | several | - | PSS_SCHPO | -
5-aminolevulinate synthase (No1) | H+ [mitochondrion] + L-glycine [mitochondrion] + succinyl-CoA [mitochondrion] + 0.00042215 prot_O14092 [cytoplasm] → 5-aminolevulinate [mitochondrion] + CO2 [mitochondrion] + CoA [mitochondrion] | several | - | HEM1_SCHPO | -
diphosphoglyceromutase (No1) | 1,3-bisphospho-D-glycerate + 3.3875e-06 prot_P36623 → 2,3-bisphospho-D-glyceric acid + H+ | cytoplasm | - | PMGY_SCHPO | -
diphosphoglyceromutase (reversible) (No1) | 2,3-bisphospho-D-glyceric acid + H+ + 3.3875e-06 prot_P36623 → 1,3-bisphospho-D-glycerate | cytoplasm | - | PMGY_SCHPO | -
glycine cleavage system (No1) | L-glycine [mitochondrion] + NAD [mitochondrion] + THF [mitochondrion] + 3.0899e-07 prot_O00087 [cytoplasm] + 3.0899e-07 prot_O14110 [cytoplasm] + 3.0899e-07 prot_Q09785 [cytoplasm] + 3.0899e-07 prot_Q9HDV9 [cytoplasm] → 5,10-methylenetetrahydrofolate [mitochondrion] + ammonium [mitochondrion] + CO2 [mitochondrion] + NADH [mitochondrion] | several | - | GCSH_SCHPO and GCST_SCHPO and DLDH_SCHPO and GCSP_SCHPO | -
glycine hydroxymethyltransferase (reversible) (arm) | 5,10-methylenetetrahydrofolate + H2O + L-glycine → pmet_r_0503_REV | mitochondrion | - | GLYD_SCHPO or GLYM_SCHPO | -
glycine hydroxymethyltransferase (reversible) (No1) | 1.7581e-05 prot_O13972 [cytoplasm] + pmet_r_0503_REV [mitochondrion] → L-serine [mitochondrion] + THF [mitochondrion] | several | - | GLYD_SCHPO | -
glycine hydroxymethyltransferase (arm) | L-serine + THF → pmet_r_0503 | mitochondrion | - | GLYD_SCHPO or GLYM_SCHPO | -
glycine hydroxymethyltransferase (No1) | 1.8519e-05 prot_O13972 [cytoplasm] + pmet_r_0503 [mitochondrion] → 5,10-methylenetetrahydrofolate [mitochondrion] + H2O [mitochondrion] + L-glycine [mitochondrion] | several | - | GLYD_SCHPO | -
glycine-cleavage complex (lipoamide) (No1) | H+ [mitochondrion] + L-glycine [mitochondrion] + lipoamide [mitochondrion] + 4.2801e-07 prot_O00087 [cytoplasm] + 4.2801e-07 prot_O14110 [cytoplasm] + 4.2801e-07 prot_Q09785 [cytoplasm] + 4.2801e-07 prot_Q9HDV9 [cytoplasm] → CO2 [mitochondrion] + S(8)-aminomethyldihydrolipoamide [mitochondrion] | several | - | GCSH_SCHPO and GCST_SCHPO and DLDH_SCHPO and GCSP_SCHPO | -
glycine-cleavage system (lipoamide) (No1) | S(8)-aminomethyldihydrolipoamide [mitochondrion] + THF [mitochondrion] + 3.0899e-07 prot_O00087 [cytoplasm] + 3.0899e-07 prot_O14110 [cytoplasm] + 3.0899e-07 prot_Q09785 [cytoplasm] + 3.0899e-07 prot_Q9HDV9 [cytoplasm] → 5,10-methylenetetrahydrofolate [mitochondrion] + ammonium [mitochondrion] + dihydrolipoamide [mitochondrion] | several | - | GCSH_SCHPO and GCST_SCHPO and DLDH_SCHPO and GCSP_SCHPO | -
glycine-cleavage complex (lipoamide) (arm) | dihydrolipoamide + NAD → pmet_r_0505 | mitochondrion | - | (GCSH_SCHPO and GCST_SCHPO and DLDH_SCHPO and GCSP_SCHPO) or (ODO2_SCHPO and DLDH_SCHPO and ODO1_SCHPO) | -
glycine-cleavage complex (lipoamide) (No1) | 3.0899e-07 prot_O00087 [cytoplasm] + 3.0899e-07 prot_O14110 [cytoplasm] + 3.0899e-07 prot_Q09785 [cytoplasm] + 3.0899e-07 prot_Q9HDV9 [cytoplasm] + pmet_r_0505 [mitochondrion] → H+ [mitochondrion] + lipoamide [mitochondrion] + NADH [mitochondrion] | several | - | GCSH_SCHPO and GCST_SCHPO and DLDH_SCHPO and GCSP_SCHPO | -
oxoglutarate dehydrogenase (lipoamide) (No1) | 2-oxoglutarate [mitochondrion] + H+ [mitochondrion] + lipoamide [mitochondrion] + 4.2801e-07 prot_O00087 [cytoplasm] + 4.2801e-07 prot_O74378 [cytoplasm] + 4.2801e-07 prot_O94681 [cytoplasm] → CO2 [mitochondrion] + S(8)-succinyldihydrolipoamide [mitochondrion] | several | - | ODO2_SCHPO and DLDH_SCHPO and ODO1_SCHPO | -
oxoglutarate dehydrogenase (dihydrolipoamide S-succinyltransferase) (No1) | CoA [mitochondrion] + S(8)-succinyldihydrolipoamide [mitochondrion] + 3.0899e-07 prot_O00087 [cytoplasm] + 3.0899e-07 prot_O74378 [cytoplasm] + 3.0899e-07 prot_O94681 [cytoplasm] → dihydrolipoamide [mitochondrion] + succinyl-CoA [mitochondrion] | several | - | ODO2_SCHPO and DLDH_SCHPO and ODO1_SCHPO | -
glycine-cleavage complex (lipoamide) (No2) | 3.0899e-07 prot_O00087 [cytoplasm] + pmet_r_0505 [mitochondrion] + 3.0899e-07 prot_O74378 [cytoplasm] + 3.0899e-07 prot_O94681 [cytoplasm] → H+ [mitochondrion] + lipoamide [mitochondrion] + NADH [mitochondrion] | several | - | ODO2_SCHPO and DLDH_SCHPO and ODO1_SCHPO | -
glycine-cleavage complex (lipoylprotein) (No1) | H+ [mitochondrion] + L-glycine [mitochondrion] + lipoylprotein [mitochondrion] + 3.0899e-07 prot_O00087 [cytoplasm] + 3.0899e-07 prot_O14110 [cytoplasm] + 3.0899e-07 prot_Q09785 [cytoplasm] + 3.0899e-07 prot_Q9HDV9 [cytoplasm] → CO2 [mitochondrion] + S(8)-aminomethyldihydrolipoylprotein [mitochondrion] | several | - | GCSH_SCHPO and GCST_SCHPO and DLDH_SCHPO and GCSP_SCHPO | -
glycine-cleavage complex (lipoylprotein) (No1) | S(8)-aminomethyldihydrolipoylprotein [mitochondrion] + THF [mitochondrion] + 3.0899e-07 prot_O00087 [cytoplasm] + 3.0899e-07 prot_O14110 [cytoplasm] + 3.0899e-07 prot_Q09785 [cytoplasm] + 3.0899e-07 prot_Q9HDV9 [cytoplasm] → 5,10-methylenetetrahydrofolate [mitochondrion] + ammonium [mitochondrion] + dihydrolipoylprotein [mitochondrion] | several | - | GCSH_SCHPO and GCST_SCHPO and DLDH_SCHPO and GCSP_SCHPO | -
glycine-cleavage complex (lipoylprotein) (No1) | dihydrolipoylprotein [mitochondrion] + NAD [mitochondrion] + 3.0899e-07 prot_O00087 [cytoplasm] + 3.0899e-07 prot_O14110 [cytoplasm] + 3.0899e-07 prot_Q09785 [cytoplasm] + 3.0899e-07 prot_Q9HDV9 [cytoplasm] → H+ [mitochondrion] + lipoylprotein [mitochondrion] + NADH [mitochondrion] | several | - | GCSH_SCHPO and GCST_SCHPO and DLDH_SCHPO and GCSP_SCHPO | -
glycine hydroxymethyltransferase (No2) | 1.8519e-05 prot_Q10104 [cytoplasm] + pmet_r_0503 [mitochondrion] → 5,10-methylenetetrahydrofolate [mitochondrion] + H2O [mitochondrion] + L-glycine [mitochondrion] | several | - | GLYM_SCHPO | -
glycine hydroxymethyltransferase (reversible) (No2) | 1.7581e-05 prot_Q10104 [cytoplasm] + pmet_r_0503_REV [mitochondrion] → L-serine [mitochondrion] + THF [mitochondrion] | several | - | GLYM_SCHPO | -
O-succinylhomoserine lyase (L-cysteine) (No1) | L-cysteine + O-succinyl-L-homoserine + 5.913e-06 prot_O74314 → H+ + L-cystathionine + succinate | cytoplasm | - | MET7_SCHPO | -
O-succinylhomoserine lyase (L-cysteine) (reversible) (No1) | H+ + L-cystathionine + succinate + 5.913e-06 prot_O74314 → L-cysteine + O-succinyl-L-homoserine | cytoplasm | - | MET7_SCHPO | -
phosphoglycerate dehydrogenase (No1) | 3-phosphonato-D-glycerate(3-) + NAD + 8.9318e-07 prot_P87228 → 3-phospho-hydroxypyruvate + H+ + NADH | cytoplasm | - | SERA_SCHPO | -
phosphoserine transaminase (No1) | 3-phospho-hydroxypyruvate + L-glutamate + 1.225e-05 prot_Q10349 → 2-oxoglutarate + 3-phospho-serine | cytoplasm | - | SERC_SCHPO | -
phosphoserine phosphatase (L-serine) (No1) | 3-phospho-serine + H2O + 3.4549e-07 prot_O74382 → L-serine + phosphate | cytoplasm | - | SERB_SCHPO | -
phosphoglycerate mutase (arm) | 3-phosphonato-D-glycerate(3-) → pmet_r_0893 | cytoplasm | - | YFFL_SCHPO or PMGY_SCHPO | -
phosphoglycerate mutase (No1) | pmet_r_0893 + 2.5253e-05 prot_O94461 → 2-phospho-D-glyceric acid | cytoplasm | - | YFFL_SCHPO | -
phosphoglycerate mutase (reversible) (arm) | 2-phospho-D-glyceric acid → pmet_r_0893_REV | cytoplasm | - | YFFL_SCHPO or PMGY_SCHPO | -
phosphoglycerate mutase (reversible) (No1) | 2.5253e-05 prot_O94461 + pmet_r_0893_REV → 3-phosphonato-D-glycerate(3-) | cytoplasm | - | YFFL_SCHPO | -
phosphoglycerate mutase (reversible) (No2) | 3.3875e-06 prot_P36623 + pmet_r_0893_REV → 3-phosphonato-D-glycerate(3-) | cytoplasm | - | PMGY_SCHPO | -
phosphoglycerate mutase (No2) | 3.3875e-06 prot_P36623 + pmet_r_0893 → 2-phospho-D-glyceric acid | cytoplasm | - | PMGY_SCHPO | -

Subsystem: Glycine, serine and threonine metabolism